Methylglyoxal degradation in Spizellomyces punctatus DAOM BR117

Class: Secondary metabolite metabolism. Proteins placed by automatic annotation (unreviewed entries).

Sub-pathway: (R)-lactate from methylglyoxal
Step 2 of 2: hydroxyacylglutathione hydrolase (EC 3.1.2.6). Genes: SPPG_06726 (A0A0L0HC33), SPPG_04613 (A0A0L0HHI9)
  an S-(2-hydroxyacyl)glutathione + H2O = a 2-hydroxy carboxylate + glutathione + H(+) [RHEA:21864]

Not placed at a step:
Other members. Genes: SPPG_02852 (A0A0L0HMS7)
